A KEGG organism pathway
Organism: Paramuribaculum intestinale (Prokaryotes > Bacteria > Bacteroidota > Paramuribaculum)
Genes are placed on KEGG's reference pathway by orthology. The organism may not use every step.
Only part of this genome's gene assignments is listed here.

Genes:
  nfo (NF347_09420): deoxyribonuclease IV [K01151; EC 3.1.21.2]
  ligA (NF347_04580): NAD-dependent DNA ligase LigA [K01972; EC 6.5.1.2]
  polA (NF347_08480): DNA polymerase I [K02335; EC 2.7.7.7]
  ung (NF347_07215): uracil-DNA glycosylase [K03648; EC 3.2.2.27]
  recJ (NF347_11120): single-stranded-DNA-specific exonuclease [K07462; EC 3.1.-.-]
  nth (NF347_00950): endonuclease III [K10773; EC 3.2.2.-, 4.2.99.18]

This pathway is Base excision repair - Paramuribaculum intestinale.
KEGG pathway pii03410
Class: Genetic Information Processing > Replication and repair
